Pathway: Steroid biosynthesis - Gymnodinialimonas ceratoperidinii
KEGG pathway gce00100
Organism: Gymnodinialimonas ceratoperidinii (Prokaryotes > Bacteria > Alphaproteobacteria > Gymnodinialimonas)
Derived from the reference map by orthology, which does not show that the pathway is active here.
Class: Metabolism > Lipid metabolism

Reactions:
* Delta7-Avenasterol => 5-Dehydroavenasterol. Delta7-Avenasterol + 2 Ferrocytochrome b5 + Oxygen + 2 H+ <=> 5-Dehydroavenasterol + 2 Ferricytochrome b5 + 2 H2O (R07486, EC 1.14.19.20). Catalysed by Delta7-sterol 5-desaturase: KYE46_09415.
* Episterol => 5-Dehydroepisterol. Episterol + 2 Ferrocytochrome b5 + Oxygen + 2 H+ <=> 5-Dehydroepisterol + 2 Ferricytochrome b5 + 2 H2O (R07491, EC 1.14.19.20). Catalysed by Delta7-sterol 5-desaturase: KYE46_09415.
* Lathosterol => 7-Dehydrocholesterol. Lathosterol + 2 Ferrocytochrome b5 + Oxygen + 2 H+ <=> 7-Dehydrocholesterol + 2 Ferricytochrome b5 + 2 H2O (R07215, EC 1.14.19.20). Catalysed by Delta7-sterol 5-desaturase: KYE46_09415.
* Episterol => 5,7,24(28)-Ergostatrienol. Episterol + 2 Ferrocytochrome b5 + Oxygen + 2 H+ <=> 5,7,24(28)-Ergostatrienol + 2 Ferricytochrome b5 + 2 H2O (R07505). Catalysed by Delta7-sterol 5-desaturase: KYE46_09415.
